NAD(+) biosynthesis in Ferroplasma acidarmanus Fer1

Class: Cofactor biosynthesis. Proteins placed by automatic annotation (unreviewed entries).

Sub-pathway: NAD(+) from deamido-NAD(+) (ammonia route)
Step 1 of 1: NAD(+) synthase (EC 6.3.1.5). Genes: nadE (FACI_IFERC00001G1704, S0ATW9)
  deamido-NAD(+) + NH4(+) + ATP = AMP + diphosphate + NAD(+) + H(+) [RHEA:21188]

Sub-pathway: NAD(+) from nicotinamide D-ribonucleotide
Step 1 of 1: nicotinamide-nucleotide adenylyltransferase (EC 2.7.7.1). Genes: FACI_IFERC00001G1490 (S0ATL0)
  beta-nicotinamide D-ribonucleotide + ATP + H(+) = diphosphate + NAD(+) [RHEA:21360]
